# Glycerolipid metabolism - Anopheles maculipalpis
KEGG pathway amap00561
Organism: Anopheles maculipalpis (Eukaryotes > Animals > Insects > Diptera)
Projected from a reference pathway through KEGG orthologs, so not all of it need apply to this organism.
Only part of this genome's gene assignments is listed here.
Class: Metabolism > Lipid metabolism

[Triacylglycerol biosynthesis (module M00089, complete in this genome)]
Step 1: sn-Glycerol 3-phosphate => 1-Acyl-sn-glycerol 3-phosphate. sn-Glycerol 3-phosphate + Acyl-CoA <=> 1-Acyl-sn-glycerol 3-phosphate + CoA (R00851, EC 2.3.1.15). Catalysed by glycerol-3-phosphate O-acyltransferase 1/2: mino (126557030); glycerol-3-phosphate O-acyltransferase 3/4: Gpat4 (126557722).
Step 2: 1-Acyl-sn-glycerol 3-phosphate => Phosphatidate. Phosphatidate + CoA <=> 1-Acyl-sn-glycerol 3-phosphate + Acyl-CoA (R02241, EC 2.3.1.51). Catalysed by lysophosphatidate acyltransferase: Agpat1 (126558444), 126560483, 126565185; lysophospholipid acyltransferase 1/2: oys (126561698); lysophosphatidic acid acyltransferase / lysophosphatidylinositol acyltransferase: 126562382.
Step 3: Phosphatidate => 1,2-Diacyl-sn-glycerol. Phosphatidate + H2O <=> 1,2-Diacyl-sn-glycerol + Orthophosphate (R02239, EC 3.1.3.4). Catalysed by phospholipid phosphatase: 126562452, 126565087; phosphatidate phosphatase LPIN: Lpin (126561453); diacylglycerol diphosphate phosphatase / phosphatidate phosphatase: 126558509.
Step 4: 1,2-Diacyl-sn-glycerol => Triacylglycerol. Triacylglycerol + CoA <=> 1,2-Diacyl-sn-glycerol + Acyl-CoA (R02251, EC 2.3.1.20). Catalysed by diacylglycerol O-acyltransferase 1: mdy (126564505).

[Acylglycerol degradation (module M00098, complete in this genome)]
Step 1: Triacylglycerol => 1,2-Diacyl-sn-glycerol. Triacylglycerol + H2O <=> 1,2-Diacyl-sn-glycerol + Fatty acid (R02250, EC 3.1.1.3). Catalysed by pancreatic triacylglycerol lipase: 126556985, 126561969, 126568340.
Step 2: 1,2-Diacyl-sn-glycerol => 1-Acylglycerol. 1,2-Diacyl-sn-glycerol + H2O <=> 1-Acylglycerol + Fatty acid (R02687, EC 3.1.1.3). Catalysed by pancreatic triacylglycerol lipase: 126556985, 126561969, 126568340.
Step 3: 1-Acylglycerol => Glycerol. 1-Acylglycerol + H2O <=> Glycerol + Fatty acid (R01351, EC 3.1.1.23). Catalysed by abhydrolase domain-containing protein 16A: 126561985.

[Further reactions]
  Glycerol => sn-Glycerol 3-phosphate. ATP + Glycerol <=> ADP + sn-Glycerol 3-phosphate (R00847, EC 2.7.1.30). Catalysed by glycerol kinase: 126557477, Gk2 (126557619), Gk1 (126562056).
  1-Acylglycerol => 1-Acyl-sn-glycerol 3-phosphate. ATP + 1-Acylglycerol <=> ADP + 1-Acyl-sn-glycerol 3-phosphate (R02757, EC 2.7.1.94). Catalysed by acylglycerol kinase: Mulk (126562260).
  1-Acylglycerol => 1,2-Diacyl-sn-glycerol. Acyl-CoA + 1-Acylglycerol <=> CoA + 1,2-Diacyl-sn-glycerol (R03755, EC 2.3.1.22). Catalysed by 2-acylglycerol O-acyltransferase 2: 126563194; DGAT1/2-independent enzyme synthesizing storage lipids: 126558532, 126559850.
  1,2-Diacyl-sn-glycerol => Phosphatidate. ATP + 1,2-Diacyl-sn-glycerol <=> ADP + Phosphatidate (R02240, EC 2.7.1.107). Catalysed by diacylglycerol kinase (ATP): 126556632, 126556926, Dgk (126561486), Dgkepsilon (126561976), rdgA (126564469).
  1-Acylglycerol => 1,2-Diacyl-sn-glycerol. 2,3-Dehydroacyl-CoA + 1-Acylglycerol <=> CoA + 1,2-Diacyl-sn-glycerol (R03756, EC 2.3.1.22). Catalysed by 2-acylglycerol O-acyltransferase 2: 126563194; DGAT1/2-independent enzyme synthesizing storage lipids: 126558532, 126559850.
  Glycerol <=> D-Glyceraldehyde. Glycerol + NAD+ <=> D-Glyceraldehyde + NADH + H+ (R01036, EC 1.1.1.21). Catalysed by aldehyde reductase: 126565094, 126568362, 126568366, 126568372, 126568373, 126568381, 126568597.
  D-Glyceraldehyde <=> D-Glycerate. D-Glyceraldehyde + NAD+ + H2O <=> D-Glycerate + NADH + H+ (R01752, EC 1.2.1.3). Catalysed by aldehyde dehydrogenase (NAD+): Aldh (126557768), 126557866, 126565151; aldehyde dehydrogenase family 7 member A1: Aldh7A1 (126557019).
  D-Glycerate => 2-Phospho-D-glycerate. D-Glycerate + ATP <=> 2-Phospho-D-glycerate + ADP (R08572, EC 2.7.1.165). Catalysed by glycerate 2-kinase: 126564549.
  Glycerol <=> D-Glyceraldehyde. Glycerol + NADP+ <=> D-Glyceraldehyde + NADPH + H+ (R01041, EC 1.1.1.2, 1.1.1.21). Catalysed by alcohol dehydrogenase (NADP+): 126558580; aldehyde reductase: 126565094, 126568362, 126568366, 126568372, 126568373, 126568381, 126568597.

[Modules complete in this genome]
  Acylglycerol degradation (M00098)
  Triacylglycerol biosynthesis (M00089)
